A KEGG organism pathway
Organism: Prevotella heparinolytica (Prokaryotes > Bacteria > Bacteroidota > Bacteroides)
Derived from the reference map by orthology, which does not show that the pathway is active here.

[Reaction sequence 1]
1) L-Aspartate => Iminoaspartate. L-Aspartate + Oxygen <=> Iminoaspartate + Hydrogen peroxide (R00481, EC 1.4.3.16). Catalysed by L-aspartate oxidase: C3V43_08775.
2) Iminoaspartate => Quinolinate. Quinolinate + 2 H2O + Orthophosphate <=> Iminoaspartate + Glycerone phosphate (R04292, EC 2.5.1.72). Catalysed by quinolinate synthase: C3V43_09540.
3) Quinolinate => Nicotinate D-ribonucleotide. Nicotinate D-ribonucleotide + Diphosphate + CO2 <=> Quinolinate + 5-Phospho-alpha-D-ribose 1-diphosphate (R03348, EC 2.4.2.19). Catalysed by nicotinate-nucleotide pyrophosphorylase (carboxylating): nadC (C3V43_13240).
4) Nicotinate D-ribonucleotide <=> Deamino-NAD+. ATP + Nicotinate D-ribonucleotide <=> Diphosphate + Deamino-NAD+ (R03005, EC 2.7.7.18). Catalysed by nicotinate-nucleotide adenylyltransferase: C3V43_05510.
5) Deamino-NAD+ => NAD+. ATP + Deamino-NAD+ + L-Glutamine + H2O <=> AMP + Diphosphate + NAD+ + L-Glutamate (R00257, EC 6.3.5.1). Catalysed by NAD+ synthase (glutamine-hydrolysing): C3V43_04950.

[Further reactions]
  Nicotinate D-ribonucleotide <=> Nicotinate. Nicotinate D-ribonucleotide + Diphosphate + ADP + Orthophosphate <=> Nicotinate + 5-Phospho-alpha-D-ribose 1-diphosphate + ATP + H2O + H+ (R01724, EC 6.3.4.21). Catalysed by nicotinate phosphoribosyltransferase: pncB (C3V43_03145).
  Nicotinate D-ribonucleotide => Nicotinate D-ribonucleoside. Nicotinate D-ribonucleotide + H2O <=> Nicotinate D-ribonucleoside + Orthophosphate (R03346, EC 3.1.3.5). Catalysed by 5'-nucleotidase: C3V43_14465; 5'/3'-nucleotidase: C3V43_00525.
  Nicotinate D-ribonucleoside <=> Nicotinate. Nicotinate D-ribonucleoside + Orthophosphate <=> Nicotinate + alpha-D-Ribose 1-phosphate + H+ (R02295, EC 2.4.2.1). Catalysed by purine-nucleoside phosphorylase: C3V43_14180.
  Deamino-NAD+ => Nicotinate D-ribonucleotide. Deamino-NAD+ + H2O <=> AMP + Nicotinate D-ribonucleotide (R03004, EC 3.6.1.22). Catalysed by NAD+ diphosphatase: C3V43_01315.
  NAD+ => Nicotinamide D-ribonucleotide. NAD+ + H2O <=> AMP + Nicotinamide D-ribonucleotide (R00103, EC 3.6.1.22). Catalysed by NAD+ diphosphatase: C3V43_01315.
  Nicotinamide D-ribonucleotide <=> NAD+. ATP + Nicotinamide D-ribonucleotide <=> Diphosphate + NAD+ (R00137, EC 2.7.7.18). Catalysed by nicotinate-nucleotide adenylyltransferase: C3V43_05510.
  NAD+ => NADP+. ATP + NAD+ <=> ADP + NADP+ (R00104, EC 2.7.1.23). Catalysed by NAD+ kinase: C3V43_06220.
  NAD+ => Nicotinamide. NAD+ + Histone N6-acetyl-L-lysine + H2O <=> Nicotinamide + Histone-L-lysine + O-Acetyl-ADP-ribose + H+ (R10633, EC 2.3.1.286). Catalysed by NAD-dependent protein deacetylase/lipoamidase: C3V43_08390.
  NAD+ => Nicotinamide. NAD+ + Protein N6-acetyl-L-lysine + H2O <=> Nicotinamide + Protein lysine + O-Acetyl-ADP-ribose + H+ (R10634, EC 2.3.1.286). Catalysed by NAD-dependent protein deacetylase/lipoamidase: C3V43_08390.
  Nicotinamide D-ribonucleotide => Nicotinate D-ribonucleotide. Nicotinamide D-ribonucleotide + H2O <=> Nicotinate D-ribonucleotide + Ammonia (R02322, EC 3.5.1.42). Catalysed by nicotinamide-nucleotide amidase: C3V43_04510.
  Nicotinamide D-ribonucleotide => Nicotinamide-beta-riboside. Nicotinamide D-ribonucleotide + H2O <=> Nicotinamide-beta-riboside + Orthophosphate (R02323, EC 3.1.3.5). Catalysed by 5'-nucleotidase: C3V43_14465; 5'/3'-nucleotidase: C3V43_00525.
  Nicotinamide-beta-riboside <=> Nicotinamide. Nicotinamide-beta-riboside + Orthophosphate <=> Nicotinamide + alpha-D-Ribose 1-phosphate (R02294, EC 2.4.2.1). Catalysed by purine-nucleoside phosphorylase: C3V43_14180.

The pathway described above: Nicotinate and nicotinamide metabolism - Prevotella heparinolytica
KEGG pathway bhf00760
Class: Metabolism > Metabolism of cofactors and vitamins

[Modules complete in this genome]
  NAD biosynthesis, aspartate => quinolinate => NAD (M00115)
